Coenzyme M biosynthesis in Methanobacterium formicicum

Class: Cofactor biosynthesis. Proteins placed by automatic annotation (unreviewed entries).

Sub-pathway: sulfoacetaldehyde from phosphoenolpyruvate and sulfite
Step 2 of 4: 2-phosphosulfolactate phosphatase (EC 3.1.3.71). Genes: comB (MB9_2007, A0A089ZFM1)
  (2R)-O-phospho-3-sulfolactate + H2O = (2R)-3-sulfolactate + phosphate [RHEA:23416]
